Protein lipoylation via endogenous pathway in Iningainema tapete BLCC-T55

Class: Protein modification. Proteins placed by automatic annotation (unreviewed entries).

Sub-pathway: protein N(6)-(lipoyl)lysine from octanoyl-[acyl-carrier-protein]
Step 1 of 2: lipoyl(octanoyl) transferase (EC 2.3.1.181). Genes: lipB (ICL16_20635, A0A8J7BXV1)
  octanoyl-[ACP] + L-lysyl-[protein] = N(6)-octanoyl-L-lysyl-[protein] + holo-[ACP] + H(+) [RHEA:17665]
Step 2 of 2: lipoyl synthase (EC 2.8.1.8). Genes: lipA (ICL16_40595, A0A8J6XJQ1), lipA (ICL16_30645, A0A8J7BZN7)
  [[Fe-S] cluster scaffold protein carrying a second [4Fe-4S](2+) cluster] + N(6)-octanoyl-L-lysyl-[protein] + 2 oxidized [2Fe-2S]-[ferredoxin] + 2 S-adenosyl-L-methionine + 4 H(+) = [[Fe-S] cluster scaffold protein] + N(6)-[(R)-dihydrolipoyl]-L-lysyl-[protein] + 4 Fe(3+) + 2 hydrogen sulfide + 2 5'-deoxyadenosine + 2 L-methionine + 2 reduced [2Fe-2S]-[ferredoxin] [RHEA:16585]
